External stimuli response > damage > Pep-elicitor peptide receptor kinase (PEPR)
Zea mays, MapMan bin assignment (PLAZA 5.0)

Identifier: 26.8.2
Parent bin: External stimuli response > damage

Genes assigned to this bin (1):
- LOC103643254 (receptor-like protein kinase)
